Pantoea.stewartii_2_model (LanCong07/maize): Channel-type facilitator
Organism: Pantoea stewartii
1 reaction.
The model file names no subsystems; reactions are grouped by the subsystem or pathway that their identifiers have in BiGG, VMH, KEGG or MetaCyc, so a group may be only a fragment of its pathway.

Boundary reactions, cytosol, enters the system: Zinc.